Vitamin B6 metabolism - Aegilops tauschii (wheat D)
KEGG pathway ats00750
Organism: Aegilops tauschii (wheat D) (Eukaryotes > Plants > Monocots > Grass family)
Projected from a reference pathway through KEGG orthologs, so not all of it need apply to this organism.
Class: Metabolism > Metabolism of cofactors and vitamins

Reactions
* 2-Oxo-3-hydroxy-4-phosphobutanoate <=> O-Phospho-4-hydroxy-L-threonine. O-Phospho-4-hydroxy-L-threonine + 2-Oxoglutarate <=> 2-Oxo-3-hydroxy-4-phosphobutanoate + L-Glutamate (R05085, EC 2.6.1.52). Catalysed by phosphoserine aminotransferase: 109779077.
* Pyridoxine phosphate => Pyridoxal phosphate. Pyridoxine phosphate + Oxygen <=> Hydrogen peroxide + Pyridoxal phosphate (R00278, EC 1.4.3.5). Catalysed by pyridoxamine 5'-phosphate oxidase: 109785930, 109772771; pyridoxal 5'-phosphate synthase / NAD(P)H-hydrate epimerase: 109746314.
* D-Ribose 5-phosphate + D-Glyceraldehyde 3-phosphate + L-Glutamine => Pyridoxal phosphate. D-Ribose 5-phosphate + D-Glyceraldehyde 3-phosphate + L-Glutamine <=> Pyridoxal phosphate + L-Glutamate + 3 H2O + Orthophosphate (R10089, EC 4.3.3.6). Catalysed by pyridoxal 5'-phosphate synthase pdxS subunit: 109757789, 109771478; pyridoxal 5'-phosphate synthase pdxT subunit: 109731717, 109766728.
* O-Phospho-4-hydroxy-L-threonine => 4-Hydroxy-L-threonine. O-Phospho-4-hydroxy-L-threonine + H2O <=> 4-Hydroxy-L-threonine + Orthophosphate (R05086, EC 4.2.3.1). Catalysed by threonine synthase: 109775980, 109744960.
* Pyridoxine <=> Pyridoxal. Pyridoxine + NADP+ <=> Pyridoxal + NADPH + H+ (R01708, EC 1.1.1.65). Catalysed by pyridoxine 4-dehydrogenase: 109778034, 109782340.
* Pyridoxal => Pyridoxal phosphate. ATP + Pyridoxal <=> ADP + Pyridoxal phosphate (R00174, EC 2.7.1.35). Catalysed by pyridoxine kinase: 109743713.
* Pyridoxal phosphate => Pyridoxal. Pyridoxal phosphate + H2O <=> Pyridoxal + Orthophosphate (R00173, EC 3.1.3.74). Catalysed by pyridoxal phosphate phosphatase PHOSPHO2: 109739137, 109747901.
* Pyridoxine <=> Pyridoxal. Pyridoxine + Oxygen <=> Pyridoxal + Hydrogen peroxide (R01711, EC 1.4.3.5). Catalysed by pyridoxamine 5'-phosphate oxidase: 109785930, 109772771; pyridoxal 5'-phosphate synthase / NAD(P)H-hydrate epimerase: 109746314.
* Pyridoxine => Pyridoxine phosphate. ATP + Pyridoxine <=> ADP + Pyridoxine phosphate (R01909, EC 2.7.1.35). Catalysed by pyridoxine kinase: 109743713.
* Pyridoxine phosphate => Pyridoxine. Pyridoxine + Orthophosphate <=> Pyridoxine phosphate + H2O (R01911, EC 3.1.3.74). Catalysed by pyridoxal phosphate phosphatase PHOSPHO2: 109739137, 109747901.
* Pyridoxamine phosphate => Pyridoxal phosphate. Pyridoxamine phosphate + H2O + Oxygen <=> Pyridoxal phosphate + Ammonia + Hydrogen peroxide (R00277, EC 1.4.3.5). Catalysed by pyridoxamine 5'-phosphate oxidase: 109785930, 109772771; pyridoxal 5'-phosphate synthase / NAD(P)H-hydrate epimerase: 109746314.
* Pyridoxamine <=> Pyridoxal. Pyridoxamine + H2O + Oxygen <=> Pyridoxal + Ammonia + Hydrogen peroxide (R01710, EC 1.4.3.5). Catalysed by pyridoxamine 5'-phosphate oxidase: 109785930, 109772771; pyridoxal 5'-phosphate synthase / NAD(P)H-hydrate epimerase: 109746314.
* Pyridoxamine => Pyridoxamine phosphate. ATP + Pyridoxamine <=> ADP + Pyridoxamine phosphate (R02493, EC 2.7.1.35). Catalysed by pyridoxine kinase: 109743713.
* Pyridoxamine phosphate => Pyridoxamine. Pyridoxamine + Orthophosphate <=> Pyridoxamine phosphate + H2O (R02494, EC 3.1.3.74). Catalysed by pyridoxal phosphate phosphatase PHOSPHO2: 109739137, 109747901.

Compounds on the reference map, across all species
Pyridoxal phosphate; L-Glutamine; D-Ribose 5-phosphate; D-Glyceraldehyde 3-phosphate; Succinate semialdehyde; Pyridoxal; Glycolaldehyde; D-Erythrose 4-phosphate; Pyridoxine; Pyridoxamine; Pyridoxine phosphate; Pyridoxamine phosphate; 4-Pyridoxate; 4-Pyridoxolactone; 2-(Acetamidomethylene)succinate; 3-Hydroxy-2-methylpyridine-5-carboxylate; 4-Phospho-D-erythronate; 2-(Hydroxymethyl)-4-oxobutanoate; 3-Hydroxy-2-methylpyridine-4,5-dicarboxylate; 2-(Hydroxymethyl)-3-(acetamidomethylene)succinate; 3-Hydroxy-4-hydroxymethyl-2-methylpyridine-5-carboxylate; 2-Methyl-3-hydroxy-5-formylpyridine-4-carboxylate; Isopyridoxal; 5-Pyridoxolactone; 2-Oxo-3-hydroxy-4-phosphobutanoate; O-Phospho-4-hydroxy-L-threonine; 4-Hydroxy-L-threonine; 2-Amino-3-oxo-4-phosphonooxybutyrate; 3-Amino-2-oxopropyl phosphate

Modules complete in this genome
* Pyridoxal phosphate biosynthesis, R5P + glyceraldehyde-3P + glutamine => pyridoxal-P (M00916)

Related pathways
* Glycolysis / Gluconeogenesis; Pentose phosphate pathway; Glyoxylate and dicarboxylate metabolism; Butanoate metabolism; Thiamine metabolism
